detoxification of reactive carbonyls in chloroplasts

Organism: Panicum hallii
Source: PhalliiCyc enzyme list, placed on PMN pathways by enzyme name (computationally predicted pathway/genome database)

Steps:
1. acrolein + NADPH + H+ <=> allyl alcohol + NADP+ (EC 1.1.1.54; ALLYL-ALCOHOL-DEHYDROGENASE-RXN)
   no enzyme is linked to this step in the database
2. acrolein + NADPH + H+ => 1-propanal + NADP+ (EC 1.3.1; RXN-12281)
   enzyme: acrolein reductase, encoded by Pahal.5G156300, Pahal.6G178300
3. H+ + methylglyoxal + NADPH => hydroxyacetone + NADP+ (EC 1.1.1.21; RXN0-4281)
   enzyme: methylglyoxal reductase, encoded by Pahal.1G429400, Pahal.2G038300, Pahal.9G231400, Pahal.9G231600
4. (Z)-3-hexanal + NADPH + H+ => (Z)-hex-3-en-ol + NADP+ (EC 1.1.1; RXN-12300)
   enzyme: cis-3-hexenal reducatase, encoded by Pahal.1G429400, Pahal.2G038300, Pahal.9G231400, Pahal.9G231600
5. (E)-2-hexenal + NADPH + H+ => (E)-2-hexenol + NADP+ (EC 1.1.1.2; RXN-12299)
   enzyme: trans-2-hexenal reductase, encoded by Pahal.1G429400, Pahal.2G038300, Pahal.9G231400, Pahal.9G231600
6. (E)-2-pentenal + NADPH + H+ => (E)-2-pentenol + NADP+ (EC 1.1.1; RXN-12297)
   enzyme: trans-2-pentenal reductase, encoded by Pahal.1G429400, Pahal.2G038300, Pahal.9G231400, Pahal.9G231600
7. trans-4-hexen-3-one + NADPH + H+ => hexan-3-one + NADP+ (EC 1.3.1; RXN-12296)
   enzyme: trans-4-hexen-3-one reductase, encoded by Pahal.5G156300, Pahal.6G178300
8. pent-1-en-3-one + NADPH + H+ => 1-pentan-3-one + NADP+ (EC 1.3.1; RXN-12295)
   enzyme: 1-penten-3-one reductase, encoded by Pahal.5G156300, Pahal.6G178300
9. but-1-en-3-one + NADPH + H+ => butan-2-one + NADP+ (EC 1.3.1; RXN-12293)
   enzyme: but-1-en-3-one reductase, encoded by Pahal.5G156300, Pahal.6G178300
10. (Z)-but-2-enal + NADPH + H+ => 1-butanal + NADP+ (EC 1.3.1; RXN-12292)
   enzyme: crotonaldehyde redutase, encoded by Pahal.5G156300, Pahal.6G178300

Genes (6): Pahal.5G156300, Pahal.6G178300, Pahal.1G429400, Pahal.2G038300, Pahal.9G231400, Pahal.9G231600

Identifier: PWY-6786
Synonyms: detoxification of small reactive electrophile species in chloroplasts
Pathway class: Metabolic Clusters; Detoxification
Linked pathways: (Z)-3-hexanal -> lipid peroxidation; (E)-2-pentenal -> lipid peroxidation; pent-1-en-3-one -> lipid peroxidation; (E)-2-hexenal -> lipd peroxidation; trans-4-hexen-3-one -> lipid peroxidation; but-1-en-3-one -> lipid peroxidation; (Z)-but-2-enal -> lipid peroxidation; acrolein -> lipid peroxidation
Evidence in the reference record: author statement, experimental
References: PMID 21169366, 19616008

Summary (from the reference record of this pathway):
General Background Oxidative stress in plants often occurs in response to biotic and abiotic stresses. The reactive oxygen species that form under oxidative stress can damage numerous biomolecules, including proteins and lipids. The chloroplast, an organelle often subject to oxidative stress, contains a high proportion of linolenic and linoleic acids in its membrane. When these prevalent fatty acids undergo lipid peroxidation, a variety of short-chain carbonyls may be formed. A subset of these, α,β-unsaturated carbonyls, such as acrolein are known to cause damage to cells and tissues. In chloroplasts, this damage can threaten to disrupt to vital process of photosynthesis [PMID 18538576, 19578873, 12694595]. Therefore, several mechnisms for detoxifying these reactive carbonyl compounds are present in chloroplasts [PMID 21169366]. Glutathione-S-transferase (GST)-based modification of toxic compounds is one robust system that is supported by high levels of glutathione in the chloroplast. But, there is evidence that compounds such as acrolein reduce the rate of photosynthesis when glutathione needed for detoxification in not available to allow the function of several Calvin cycle enzymes [PMID 19578873]. The NADPH-dependent set of reactions depicted in this metabolic cluster provide another means for reducing the toxicity of reactive eletrophilic carbonyl compounds in the chloroplast [PMID 21169366, 19616008]. Similar pathways for detoxification are likely to exist in the mitochondria and cytosol, but, they will be carried out by a set of related enzymes present in those compartments [PMID 21169366]. About This Pathway Two different type of enzymatic activities that can be used to minimize the threat posed by reactive carbonyl compounds are shown in this metabolic cluster. AOR acts to reduce the the unsaturated bond on α,β-unsaturated carbonyls, leading to the production of saturated ketones and aldehydes. Although the action of this enzyme is important, it cannot detoxify the whole assortment of reactive carbonyl compounds on its own. First, it does not show strong activity against α,β-unsaturated carbonyls that have more than 5 carbons. Second, the saturated aldehydes produced by AOR can also be dangerous to the plant. Therefore, additional enzymes with over-lapping substrate specificities, namely, a chloroplastic aldo-keto reductase and chloroplastic aldehyde reductase contribute to the protection of this organelle by reducing the carbonyl groups on toxic compounds to yield the corresponding alcohols [PMID 21169366, 19616008].
